Vibrio_splendidus_S43_bc38_testmultiplegenomes (TheMEMOLab/SalmonMicrobialGenomeAtlas_SMGA): Lysine degradation
Organism: Vibrio splendidus
3 reactions and 3 genes.
The model file names no subsystems; reactions are grouped by the subsystem or pathway that their identifiers have in BiGG, VMH, KEGG or MetaCyc, so a group may be only a fragment of its pathway.

reaction | equation | compartment | EC | gene rule | PMID
L Lysine 2 3 aminomutase | L-Lysine <-> (3S)-3,6-Diaminohexanoate | cytosol | 5.4.3.2 | Vibrio_splendidus_S43_bc38__testmultiplegenomes.RAST.CDS.3015 | -
Butanoyl CoA acceptor 2 3 oxidoreductase | H+ + NADH + Crotonoyl-CoA -> NAD+ + Butanoyl-CoA | cytosol | 1.3.1.44, 1.3.8.1 | Vibrio_splendidus_S43_bc38__testmultiplegenomes.RAST.CDS.3435 or Vibrio_splendidus_S43_bc38__testmultiplegenomes.RAST.CDS.2007 | -
R04175 | 6-Amino-2-oxohexanoate -> H2O + H+ + Delta1-Piperideine-2-carboxylate | cytosol | - | unknown gene | -